One subsystem of EMBL GEMs Nitrosomonas mobilis, a genome-scale metabolic model of Nitrosomonas mobilis: 12 reactions and 11 genes.
The model file names no subsystems; reactions are grouped by the subsystem or pathway that their identifiers have in BiGG, VMH, KEGG or MetaCyc, so a group may be only a fragment of its pathway.

1. Cystathionine b-lyase, EC 4.4.1.8
   L-Cystathionine + H2O → L-Homocysteine + Ammonium + Pyruvate  (cytosol)
   Genes: WP_090288113.1

2. Adenosylhomocysteinase, EC 3.3.1.1
   S-Adenosyl-L-homocysteine + H2O ⇌ Adenosine + L-Homocysteine  (cytosol)
   Genes: WP_090284315.1

3. Methionine synthase, EC 2.1.1.13
   5-Methyltetrahydrofolate + L-Homocysteine → H+ + L-Methionine + 5,6,7,8-Tetrahydrofolate  (cytosol)
   Genes: WP_090283779.1 or WP_090285579.1

4. Methionine adenosyltransferase, EC 2.5.1.6
   ATP + H2O + L-Methionine → S-Adenosyl-L-methionine + Phosphate + Diphosphate  (cytosol)
   Genes: WP_090284313.1

5. Cytosine 5 methyltransferase, EC 2.1.1.37
   S-Adenosyl-L-methionine + Cytosine ⇌ S-Adenosyl-L-homocysteine + H+ + 5-Methylcytosine  (cytosol)

6. Methionine oxidation (spontaneous)
   Hydrogen peroxide + L-Methionine → H2O + L-Methionine Sulfoxide  (cytosol)
   Genes: none (spontaneous)

7. L-methionine-S-oxide reductase, EC 1.8.4.14
   L-Methionine Sulfoxide + Reduced thioredoxin → H2O + L-Methionine + Oxidized thioredoxin  (cytosol)
   Genes: WP_090286137.1

8. Methionine oxidation 2 (spontaneous)
   Hydrogen peroxide + L-Methionine → H2O + L-methionine-R-sulfoxide  (cytosol)
   Genes: none (spontaneous)

9. L-methionine-R-sulfoxide reductase, EC 1.8.4.14
   L-methionine-R-sulfoxide + Reduced thioredoxin → H2O + L-Methionine + Oxidized thioredoxin  (cytosol)
   Genes: WP_090287598.1 or (WP_090285835.1 and WP_090287598.1)

10. METS, EC 2.1.1.13
   5-Methyltetrahydrofolate + L-Homocysteine → L-Methionine + 5,6,7,8-Tetrahydrofolate  (cytosol)
   Genes: WP_090283779.1 or WP_090285579.1

11. Homoserine O trans acetylase, EC 2.3.1.31
   Acetyl-CoA + L-Homoserine ⇌ CoA + O Acetyl L homoserine  (cytosol)
   Genes: WP_090284066.1 and WP_090284068.1

12. O acetylhomoserine  thiol  lyase, EC 2.5.1.49
   Hydrogen sulfide + O Acetyl L homoserine → Acetate + H+ + L-Homocysteine  (cytosol)
   Genes: WP_090286993.1

Genes: WP_090284315.1, WP_090286993.1, WP_090288113.1, WP_090284066.1, WP_090284068.1, WP_090284313.1, WP_090283779.1, WP_090285579.1, WP_090286137.1, WP_090287598.1, WP_090285835.1

Subsystem: Methionine Metabolism